Regulon: Migut.H02352 targets
Species: Mimulus guttatus
Database: PlantRegMap
Method: promoter scan with the factor's binding motif, no further support

Genes with the motif in their promoter (350):
Migut.A00032, Migut.A00072, Migut.A00075, Migut.A00079, Migut.A00081, Migut.A00126, Migut.A00454, Migut.A00624, Migut.A00637, Migut.A00725, Migut.A00766, Migut.A01011, Migut.A01063, Migut.A01129, Migut.A01136, Migut.A01171, Migut.B00045, Migut.B00052, Migut.B00159, Migut.B00166, Migut.B00167, Migut.B00197, Migut.B00218, Migut.B00471, Migut.B00546,
Migut.B00597, Migut.B00610, Migut.B00780, Migut.B00781, Migut.B00824, Migut.B00874, Migut.B00909, Migut.B01092, Migut.B01320, Migut.B01452, Migut.B01610, Migut.C00075, Migut.C00174, Migut.C00435, Migut.C00501, Migut.C00512, Migut.C00579, Migut.C00587, Migut.C00650, Migut.C00680, Migut.C00702, Migut.C00849, Migut.C01005, Migut.C01296, Migut.C01348,
Migut.C01372, Migut.C01373, Migut.D00032, Migut.D00167, Migut.D00337, Migut.D00401, Migut.D00452, Migut.D00582, Migut.D00612, Migut.D00621, Migut.D00816, Migut.D00837, Migut.D01039, Migut.D01060, Migut.D01076, Migut.D01085, Migut.D01089, Migut.D01122, Migut.D01194, Migut.D01276, Migut.D01283, Migut.D01573, Migut.D01689, Migut.D01717, Migut.D01860,
Migut.D02031, Migut.D02050, Migut.D02139, Migut.D02282, Migut.D02293, Migut.D02400, Migut.D02412, Migut.D02432, Migut.D02525, Migut.E00022, Migut.E00195, Migut.E00232, Migut.E00310, Migut.E00326, Migut.E00434, Migut.E00779, Migut.E00800, Migut.E00844, Migut.E01227, Migut.E01242, Migut.E01375, Migut.E01416, Migut.E01555, Migut.E01659, Migut.F00048,
Migut.F00083, Migut.F00095, Migut.F00117, Migut.F00217, Migut.F00428, Migut.F00473, Migut.F00508, Migut.F00675, Migut.F00719, Migut.F00850, Migut.F00920, Migut.F00943, Migut.F01012, Migut.F01130, Migut.F01160, Migut.F01297, Migut.F01337, Migut.F01374, Migut.F01402, Migut.F01429, Migut.F01456, Migut.F01463, Migut.F01467, Migut.F01644, Migut.F01774,
Migut.F01840, Migut.F02126, Migut.F02130, Migut.G00013, Migut.G00062, Migut.G00082, Migut.G00132, Migut.G00163, Migut.G00200, Migut.G00222, Migut.G00347, Migut.G00385, Migut.G00398, Migut.G00436, Migut.G00453, Migut.G00504, Migut.G00575, Migut.G00606, Migut.G00619, Migut.G00647, Migut.G00653, Migut.G00775, Migut.G00873, Migut.G00883, Migut.G00933,
Migut.G01011, Migut.G01163, Migut.G01166, Migut.G01184, Migut.G01194, Migut.G01208, Migut.G01214, Migut.G01283, Migut.H00061, Migut.H00149, Migut.H00206, Migut.H00235, Migut.H00593, Migut.H00667, Migut.H00683, Migut.H00905, Migut.H00931, Migut.H00937, Migut.H00965, Migut.H01130, Migut.H01157, Migut.H01161, Migut.H01230, Migut.H01309, Migut.H01402,
Migut.H01466, Migut.H01590, Migut.H01682, Migut.H01712, Migut.H01913, Migut.H02056, Migut.H02074, Migut.H02104, Migut.H02239, Migut.H02261, Migut.H02530, Migut.I00016, Migut.I00029, Migut.I00163, Migut.I00228, Migut.I00238, Migut.I00596, Migut.I00607, Migut.I00779, Migut.I00803, Migut.I00825, Migut.I01123, Migut.J00231, Migut.J00301, Migut.J00397,
Migut.J00398, Migut.J00459, Migut.J00493, Migut.J00602, Migut.J00608, Migut.J00647, Migut.J00826, Migut.J00906, Migut.J00975, Migut.J01055, Migut.J01071, Migut.J01073, Migut.J01130, Migut.J01160, Migut.J01191, Migut.J01242, Migut.J01327, Migut.J01332, Migut.J01434, Migut.J01455, Migut.J01492, Migut.J01506, Migut.J01508, Migut.J01519, Migut.J01568,
Migut.J01641, Migut.J01666, Migut.J01786, Migut.J01860, Migut.J01872, Migut.K00017, Migut.K00034, Migut.K00035, Migut.K00216, Migut.K00226, Migut.K00404, Migut.K00507, Migut.K00553, Migut.K00705, Migut.K00719, Migut.K00724, Migut.K01006, Migut.K01057, Migut.K01083, Migut.K01090, Migut.K01101, Migut.K01124, Migut.K01150, Migut.K01159, Migut.K01454,
Migut.K01455, Migut.L00250, Migut.L00269, Migut.L00373, Migut.L00396, Migut.L01324, Migut.L01361, Migut.L01398, Migut.L01465, Migut.L01470, Migut.L01505, Migut.L01579, Migut.L01598, Migut.L01637, Migut.L01757, Migut.L01879, Migut.L01976, Migut.L02028, Migut.L02032, Migut.L02035, Migut.M00011, Migut.M00012, Migut.M00025, Migut.M00056, Migut.M00113,
Migut.M00326, Migut.M00639, Migut.M00675, Migut.M00684, Migut.M00792, Migut.M00871, Migut.M00894, Migut.M00895, Migut.M00947, Migut.M01035, Migut.M01052, Migut.M01365, Migut.M01389, Migut.M01416, Migut.M01443, Migut.M01512, Migut.M01556, Migut.M01595, Migut.M01615, Migut.M01634, Migut.M01790, Migut.M01929, Migut.M01930, Migut.M01947, Migut.N00005,
Migut.N00006, Migut.N00042, Migut.N00127, Migut.N00137, Migut.N00280, Migut.N00432, Migut.N00616, Migut.N00724, Migut.N00816, Migut.N00836, Migut.N00844, Migut.N00932, Migut.N00965, Migut.N01090, Migut.N01099, Migut.N01113, Migut.N01195, Migut.N01540, Migut.N01673, Migut.N01675, Migut.N01706, Migut.N01979, Migut.N01997, Migut.N02328, Migut.N02374,
Migut.N02382, Migut.N02530, Migut.N02584, Migut.N02634, Migut.N02635, Migut.N02638, Migut.N02662, Migut.N02773, Migut.N02812, Migut.N02953, Migut.N02971, Migut.N03176, Migut.N03230, Migut.O00110, Migut.O00142, Migut.O00196, Migut.O00246, Migut.O00276, Migut.O00280, Migut.O00423, Migut.O00579, Migut.O00590, Migut.O00712, Migut.O00718, Migut.O00764
